MapMan bin: Protein biosynthesis > organelle machinery > plastidial ribosome > large ribosomal subunit proteome > component psRPL3
Species: Sorghum bicolor
Database: MapMan bin assignment (PLAZA 5.0)
Identifier: 17.7.2.1.3
Parent bin: Protein biosynthesis > organelle machinery > plastidial ribosome > large ribosomal subunit proteome

Genes assigned to this bin (1):
- LOC8057538 (50S ribosomal protein L3, chloroplastic)
